A KEGG organism pathway
Organism: Anguilla anguilla (European eel) (Eukaryotes > Animals > Fishes > other Teleostei)
Genes are placed on KEGG's reference pathway by orthology. The organism may not use every step.

Interactions and regulation (reference wiring, genes placed by orthology)
- Key: -> activation, -| inhibition, => induced expression, =| repressed expression, --- binding, -+- dissociation, ..> indirect effect, -/- lost interaction, ... state change.
- rspo1 group (rspo1, rspo4, rspo2, rspo3) is linked to lgr4/lgr6/118218661 [LGR5] (relation type not given)
- rspo1 group -| 118236565 [RNF43]; znrf3
- znrf3 -| fzd2 group (fzd2, fzd4, fzd5, fzd8a, fzd6, fzd7b, fzd10, 118207505 [FZD3], 118233737 [FZD5_8], 118235082 [FZD1_7], 118208985 [FZD9_10], 118235056 [FZD9_10])
- fzd2 group ..> 118208406 [DVL]/118210278 [DVL]
- 118208406 [DVL]/118210278 [DVL] -| gsk3ba/118214338 [GSK3B]
- 118208406 [DVL]/118210278 [DVL] --- csnk2a2b group (csnk2a2b, csnk2b, 118211362 [CSNK2A], 118213130 [CSNK2A], 118226700 [CSNK2A], zgc:86598, 118213539 [CSNK2B])
- gsk3ba/118214338 [GSK3B] --- gbp
- gsk3ba/118214338 [GSK3B] -| ctnnb1/118233664 [CTNNB1] (phosphorylation)
- gbp --- 118208406 [DVL]/118210278 [DVL]
- ctnnb1/118233664 [CTNNB1] -> tcf7 group (tcf7, tcf7l1b, tcf7l2, lef1, 118232500 [LEF1])
- tcf7 group => 118224511 [MYC]/118234756 [MYC]; june/jun; ccnd2a group (ccnd2a, ccnd3, 118215511 [CCND1], 118228076 [CCND1]); ppardb/118210820 [NR1C2]
- 118236565 [RNF43] -| fzd2 group
- 118210576 [PORCN] -> wnt2bb group (wnt2bb, wnt2, wnt3, wnt3a, wnt4, wnt4b, wnt5a, wnt5b, wnt7aa, wnt8b, wnt9b, wnt9a, wnt10b, wnt11, wnt11f2, wnt16, wnt1, 118210759 [WNT2], 118207389 [WNT4], 118214470 [WNT6], 118222883 [WNT6], 118208568 [WNT7], 118219094 [WNT7], 118231122 [WNT7], 118222498 [WNT8], 118222499 [WNT8], 118211641 [WNT10], 118214469 [WNT10], 118222785 [WNT10], 118209195 [WNT11], 118218776 [WNT16])
- wnt2bb group -> fzd2 group; lrp6
- lrp6 --- fzd2 group
- dand5/118227903 [CER1] -| wnt2bb group
- notum1b/notum2/118216205 [NOTUM] -| wnt2bb group
- sfrp1a group (sfrp1a, frzb, sfrp5, 118212649 [SFRP1], 118224906 [SFRP4], 118219562 [SFRP5]) -| wnt2bb group; fzd2 group
- cxxc4/118231237 [IDAX] -| 118208406 [DVL]/118210278 [DVL]
- prkacba group (prkacba, 118216144 [PKA], 118221335 [PKA], 118228903 [PKA]) --- psen1
- prkacba group -| gsk3ba/118214338 [GSK3B]
- prkacba group phosphorylates ctnnb1/118233664 [CTNNB1]
- psen1 -> ctnnb1/118233664 [CTNNB1]
- csnk1a1 --- axin1/axin2; ctnnb1/118233664 [CTNNB1]
- axin1/axin2 --- csnk1e/118216652 [CSNK1E]; 118208406 [DVL]/118210278 [DVL]; gsk3ba/118214338 [GSK3B]; apc group (apc, apc2, 118228841 [APC], 118237507 [APC]); ctnnb1/118233664 [CTNNB1]
- apc group --- ctnnb1/118233664 [CTNNB1]; 118208406 [DVL]/118210278 [DVL]
- 118221235 [LZTS2] -| ctnnb1/118233664 [CTNNB1]
- map3k7/118208640 [MAP3K7] phosphorylates nlk2/nlk1/118236124 [NLK]
- nlk2/nlk1/118236124 [NLK] -| tcf7 group (phosphorylation)
- chd8 -| ctnnb1/118233664 [CTNNB1]
- ruvbl1 --- tcf7 group; ctnnb1/118233664 [CTNNB1]
- smad4b group (smad4b, 118212702 [SMAD4], si:dkey-222b8.1, si:dkey-239n17.4) -> tcf7 group
- ep300b group (ep300b, crebbpb, ep300a, 118219849 [EP300]) --- tcf7 group
- wif1 -| wnt2bb group
- sost/118216382 [SOST] -| lrp6
- bambia/118234515 [BAMBI] -> lrp6; fzd2 group (binding/association)
- bambia/118234515 [BAMBI] -> 118208406 [DVL]/118210278 [DVL]
- apcdd1l/118224707 [APCDD1]/118233609 [APCDD1] -| wnt2bb group; lrp6
- nkd1/nkd2b/118227444 [NKD] -> 118208406 [DVL]/118210278 [DVL]
- nkd1/nkd2b/118227444 [NKD] -| 118208406 [DVL]/118210278 [DVL]
- 118208406 [DVL]/118210278 [DVL] ..> rac2 group (rac2, 118216098 [RAC1], 118220736 [RAC1], 118216047 [RAC3], 118220757 [RAC3])
- 118208406 [DVL]/118210278 [DVL] --- 118224246 [VANGL]/118233556 [VANGL]/118234488 [VANGL]; prickle3 group (prickle3, prickle2b, 118207898 [PRICKLE], 118219262 [PRICKLE], 118231060 [PRICKLE])
- prickle3 group --- 118224246 [VANGL]/118233556 [VANGL]/118234488 [VANGL]
- rac2 group -> mapk10 group (mapk10, mapk8a, mapk8b, mapk9, 118236139 [JNK])
- senp2 -| 118208406 [DVL]/118210278 [DVL]
- tp53/118223000 [TP53] ..> siah1/118215177 [SIAH1]
- siah1/118215177 [SIAH1] --- cacybp; ctnnb1/118233664 [CTNNB1]
- cacybp --- skp1/118223049 [SKP1]
- skp1/118223049 [SKP1] --- tbl1x group (tbl1x, 118223339 [TBL1], 118225433 [TBL1], 118229761 [TBL1])
- tbl1x group --- apc group
- tbl1x group ubiquitinates ctnnb1/118233664 [CTNNB1]
- apc group --- skp1/118223049 [SKP1]
- 118223625 [FBXW1_11]/118234824 [FBXW1_11] ubiquitinates ctnnb1/118233664 [CTNNB1]
- 118223625 [FBXW1_11]/118234824 [FBXW1_11] --- skp1/118223049 [SKP1]
- skp1/118223049 [SKP1] --- 118225180 [CUL1]/118233044 [CUL1]
- 118225180 [CUL1]/118233044 [CUL1] --- rbx1/118218515 [RBX1]
- mcc -| ccar2
- ccar2 -| sirt1
- sirt1 -| ctnnb1/118233664 [CTNNB1]
- sox17 -| tcf7 group
- ctbp2a group (ctbp2a, ctbp1, 118221097 [CTBP], 118224139 [CTBP], 118236338 [CTBP]) -| tcf7 group
- tle3a group (tle3a, 118206726 [GRO], 118226597 [GRO], 118229578 [GRO], 118237159 [GRO]) -| tcf7 group
- ctnnd2a/118234146 [CTNND2] -| tcf7 group
- daam1a/daam2/118229932 [DAAM] --- 118208406 [DVL]/118210278 [DVL]
- wnt11/wnt11f2/118209195 [WNT11] -> fzd2 group
- fzd2 group --- gpc4/118236047 [GPC4]; ror1/ror2/118230352 [ROR1]; ryk/118230801 [RYK]
- invs --- 118208406 [DVL]/118210278 [DVL]
- wnt5a/wnt5b -> fzd2 group
- fzd2 group ..> plcb2 group (plcb2, plcb3, plcb4a, 118229604 [PLCB], 118230603 [PLCB], 118230605 [PLCB])
- plcb2 group is linked to camk2b2 group (camk2b2, camk2d1, 118206365 [CAMK2], 118217801 [CAMK2], 118220819 [CAMK2], 118224113 [CAMK2], 118235731 [CAMK2]), ppp3ccb group (ppp3ccb, ppp3r1b, 118224389 [PPP3C], 118227285 [PPP3C], 118231624 [PPP3C], 118236744 [PPP3C], 118237282 [PPP3C]) and prkcg group (prkcg, 118219598 [PRKCA], 118216704 [PRKCB], 118220309 [PRKCB]) via Calcium cation
- ppp3ccb group dephosphorylates nfatc1 group (nfatc1, nfatc2a, nfatc3a, nfatc4, 118211042 [NFATC2], 118227870 [NFATC3])

Genes
- 118210576: O-palmitoleoyl transferase [K00181; EC 2.3.1.250]
- wnt2bb (118207445): wingless-type MMTV integration site family, member 2Bb isoform X1 [K00182]
- 118210759: protein Wnt-2b-A-like [K00182]
- wnt2 (118232214): protein Wnt-2 isoform X1 [K00182]
- wnt3 (118217086): proto-oncogene Wnt-3 [K00312]
- wnt3a (118234281): protein Wnt-3a isoform X1 [K00312]
- 118207389: protein Wnt-4a-like [K00408]
- wnt4 (118210807): protein Wnt-4a [K00408]
- wnt4b (118224398): wingless-type MMTV integration site family, member 4b [K00408]
- wnt5a (118207759): protein Wnt-5a [K00444]
- wnt5b (118232080): protein Wnt-5b isoform X1 [K00444]
- 118214470: protein Wnt-6-like [K00445]
- 118222883: protein Wnt-6-like [K00445]
- 118208568: protein Wnt-7a-like isoform X1 [K00572]
- wnt7aa (118210769): wingless-type MMTV integration site family, member 7Aa [K00572]
- 118219094: protein Wnt-7b isoform X1 [K00572]
- 118231122: protein Wnt-7b-like isoform X1 [K00572]
- wnt8b (118218079): protein Wnt-8b isoform X1 [K00714]
- 118222498: protein Wnt-8a-like [K00714]
- 118222499: protein Wnt-8c-like isoform X1 [K00714]
- wnt9b (118221564): protein Wnt-9b [K01064]
- wnt9a (118232746): protein Wnt-9a [K01064]
- wnt10b (118207481): protein Wnt-10b [K01357]
- 118211641: protein Wnt-10b-like [K01357]
- 118214469: protein Wnt-10a [K01357]
- 118222785: protein Wnt-10a-like isoform X1 [K01357]
- 118209195: protein Wnt-11-like [K01384]
- wnt11 (118235051): protein Wnt-11 [K01384]
- wnt11f2 (118235541): protein Wnt-11 [K01384]
- 118218776: protein Wnt-16-like [K01558]
- wnt16 (118232459): protein Wnt-16 isoform X1 [K01558]
- dand5 (118221558): cerberus 1 [K01645]
- 118227903: cerberus 1 [K01645]
- wif1 (118219005): WNT inhibitory factor 1 [K01691]
- apc (118213157): adenomatous polyposis coli protein isoform X1 [K02085]
- apc2 (118225839): adenomatous polyposis coli protein 2 [K02085]
- 118228841: adenomatous polyposis coli protein 2-like [K02085]
- 118237507: adenomatous polyposis coli protein-like isoform X1 [K02085]
- ctnnb1 (118225242): catenin beta 1 [K02105]
- 118233664: catenin beta 1 [K02105]
- axin1 (118220949): axin 1 [K02157]
- sfrp1a (118206750): secreted frizzled-related protein 1 [K02166]
- 118212649: secreted frizzled-related protein 1 [K02166]
- 118224906: secreted frizzled-related protein 4-like [K02185]
- sfrp5 (118217779): secreted frizzled-related protein 5 [K02222]
- 118219562: secreted frizzled-related protein 5 [K02222]
- fzd2 (118221069): frizzled-2 [K02235]
- 118207505: frizzled-3-like [K02329]
- 118208406: segment polarity protein dishevelled homolog DVL-1-like isoform X1 [K02353]
- 118210278: segment polarity protein dishevelled homolog DVL-3 isoform X1 [K02353]
- fzd4 (118210065): frizzled-4 [K02354]
- fzd5 (118222737): frizzled-5 [K02375]
- fzd8a (118224541): frizzled-8a [K02375]
- 118233737: frizzled-8-like [K02375]
- fzd6 (118225949): frizzled-6 [K02376]
- fzd7b (118213570): frizzled-7b [K02432]
- 118235082: frizzled-1-like [K02432]
- tcf7 (118236295): transcription factor 7 [K02620]
- 118219598: protein kinase C alpha type isoform X1 [K02677; EC 2.7.11.13]
- fzd10 (118206447): frizzled-10 [K02842]
- 118208985: frizzled-9-like [K02842]
- 118235056: LOW QUALITY PROTEIN: frizzled-9-like [K02842]
- lrp6 (118219058): low density lipoprotein receptor-related protein 5/6 [K03068]
- 118214338: glycogen synthase kinase-3 beta-like isoform X1 [K03083; EC 2.7.11.26]
- gsk3ba (118222905): glycogen synthase kinase-3 beta isoform X1 [K03083; EC 2.7.11.26]
- 118223049: S-phase kinase-associated protein 1 [K03094]
- skp1 (118234955): S-phase kinase-associated protein 1 [K03094]
- gbp (118228847): frequently rearranged in advanced T-cell lymphomas 2 [K03096]
- 118211362: casein kinase II subunit alpha [K03097; EC 2.7.11.1]
- 118213130: casein kinase II subunit alpha-like isoform X1 [K03097; EC 2.7.11.1]
- csnk2a2b (118215774): casein kinase II subunit alpha' [K03097; EC 2.7.11.1]
- 118226700: casein kinase II subunit alpha' [K03097; EC 2.7.11.1]
- zgc:86598 (118234325): STKc_CK2_alpha domain-containing protein [K03097; EC 2.7.11.1]
- 118213539: casein kinase II subunit beta [K03115]
- csnk2b (118233116): casein kinase II subunit beta [K03115]
- wnt1 (118207482): protein Wnt-1 [K03209]
- nkd1 (118215711): naked cuticle [K03213]
- nkd2b (118221547): naked cuticle [K03213]
- 118227444: naked cuticle [K03213]
- cxxc4 (118227090): Dvl-binding protein IDAX [K03344]
- 118231237: Dvl-binding protein IDAX [K03344]
- senp2 (118214038): sentrin-specific protease 2 isoform X1 [K03345; EC 3.4.22.68]
- 118225180: cullin-1 [K03347]
- 118233044: LOW QUALITY PROTEIN: cullin-1-like [K03347]
- 118223625: F-box/WD repeat-containing protein 11 isoform X1 [K03362]
- 118234824: F-box/WD repeat-containing protein 11-like isoform X1 [K03362]
- rbx1 (118216689): E3 ubiquitin-protein ligase RBX1 [K03868; EC 2.3.2.32]
- 118218515: RING-box protein 1-like [K03868; EC 2.3.2.32]
- 118218661: leucine-rich repeat-containing G-protein coupled receptor 5-like isoform X1 [K04308]
- lgr4 (118227580): leucine-rich repeat-containing G-protein coupled receptor 4 [K04309]
- 118216144: cAMP-dependent protein kinase catalytic subunit alpha isoform X1 [K04345; EC 2.7.11.11]
- 118221335: cAMP-dependent protein kinase catalytic subunit alpha [K04345; EC 2.7.11.11]
- prkacba (118226503): protein kinase, cAMP-dependent, catalytic, beta a isoform X1 [K04345; EC 2.7.11.11]
- 118228903: cAMP-dependent protein kinase catalytic subunit beta-like isoform X1 [K04345; EC 2.7.11.11]
- ppp3ccb (118212690): protein phosphatase 3, catalytic subunit, gamma isozyme, b isoform X1 [K04348; EC 3.1.3.16]
- 118224389: serine/threonine-protein phosphatase 2B catalytic subunit [K04348; EC 3.1.3.16]
- 118227285: serine/threonine-protein phosphatase 2B catalytic subunit [K04348; EC 3.1.3.16]
- 118231624: serine/threonine-protein phosphatase 2B catalytic subunit [K04348; EC 3.1.3.16]
- 118236744: serine/threonine-protein phosphatase 2B catalytic subunit [K04348; EC 3.1.3.16]
- 118237282: serine/threonine-protein phosphatase 2B catalytic subunit [K04348; EC 3.1.3.16]
- 118224511: Myc proto-oncogene protein [K04377]
- 118234756: Myc proto-oncogene protein [K04377]
- axin2 (118216987): axin-2 [K04385]
- 118216098: Ras-related C3 botulinum toxin substrate 1 [K04392]
- 118220736: Ras-related C3 botulinum toxin substrate 1 [K04392]
- 118208640: mitogen-activated protein kinase kinase kinase 7-like isoform X1 [K04427; EC 2.7.11.25]
- map3k7 (118230511): mitogen-activated protein kinase kinase kinase 7 isoform X1 [K04427; EC 2.7.11.25]
- mapk10 (118212863): mitogen-activated protein kinase 10 isoform X1 [K04440; EC 2.7.11.24]
- mapk8a (118217861): mitogen-activated protein kinase 8 isoform X1 [K04440; EC 2.7.11.24]
- mapk8b (118220848): mitogen-activated protein kinase 8 isoform X1 [K04440; EC 2.7.11.24]
- mapk9 (118223663): mitogen-activated protein kinase 9 isoform X1 [K04440; EC 2.7.11.24]
- 118236139: mitogen-activated protein kinase 9-like [K04440; EC 2.7.11.24]
- nfatc1 (118206434): nuclear factor of activated T-cells, cytoplasmic 1 isoform X1 [K04446]
- june (118212138): LOW QUALITY PROTEIN: junE proto-oncogene, AP-1 transcription factor subunit [K04448]
- jun (118226519): transcription factor AP-1 [K04448]
- 118223000: cellular tumor antigen p53-like [K04451]
- tp53 (118235846): cellular tumor antigen p53 isoform X1 [K04451]
- nlk2 (118209387): serine/threonine-protein kinase NLK [K04468; EC 2.7.11.24]
- nlk1 (118216411): nemo-like kinase, type 1 [K04468; EC 2.7.11.24]
- 118236124: serine\/threonine-protein kinase NLK-like [K04468; EC 2.7.11.24]
- tcf7l1b (118206870): transcription factor 7-like 1 [K04490]
- tcf7l2 (118220560): transcription factor 7-like 2 [K04491]
- lef1 (118226723): lymphoid enhancer-binding factor 1 [K04492]
- 118232500: lymphoid enhancer-binding factor 1 [K04492]
- chd8 (118233676): chromodomain-helicase-DNA-binding protein 8 [K04494; EC 5.6.2.-]
- sox17 (118224854): transcription factor SOX17 (SOX group F) [K04495]
- ctbp2a (118218195): C-terminal-binding protein 2a isoform X1 [K04496; EC 1.1.1.428]
- 118221097: C-terminal-binding protein 2 isoform X1 [K04496; EC 1.1.1.428]
- 118224139: C-terminal-binding protein 1-like isoform X1 [K04496; EC 1.1.1.428]
- ctbp1 (118231285): C-terminal-binding protein 1 isoform X1 [K04496; EC 1.1.1.428]
- 118236338: C-terminal-binding protein 2-like isoform X1 [K04496; EC 1.1.1.428]
- 118206726: transducin-like enhancer protein 1 [K04497]
- tle3a (118215200): transducin-like enhancer protein 3-A isoform X1 [K04497]
- 118226597: transducin-like enhancer protein 1 [K04497]
- 118229578: transducin-like enhancer protein 1 isoform X1 [K04497]
- 118237159: transducin-like enhancer protein 4 [K04497]
- ep300b (118216889): histone acetyltransferase p300 isoform X1 [K04498; EC 2.3.1.48]
- crebbpb (118217013): CREB binding protein b isoform X1 [K04498; EC 2.3.1.48]
- 118219849: CREB-binding protein-like isoform X1 [K04498; EC 2.3.1.48]
- ep300a (118220634): histone acetyltransferase p300 isoform X1 [K04498; EC 2.3.1.48]
- ruvbl1 (118208339): ruvB-like 1 [K04499; EC 5.6.2.4]
- smad4b (118206576): mothers against decapentaplegic homolog 4 isoform X1 [K04501]
- 118212702: mothers against decapentaplegic homolog 4 [K04501]
- si:dkey-222b8.1 (118233022): mothers against decapentaplegic homolog 4 isoform X1 [K04501]
- si:dkey-239n17.4 (118236698): mothers against decapentaplegic homolog 4 [K04501]
- 118215511: G1/S-specific cyclin-D1 [K04503]
- 118228076: G1/S-specific cyclin-D1 [K04503]
- ppardb (118208306): peroxisome proliferator-activated receptor delta b [K04504]
- 118210820: peroxisome proliferator-activated receptor delta-like [K04504]
- psen1 (118208211): presenilin 1 [K04505; EC 3.4.23.-]
- 118215177: E3 ubiquitin-protein ligase Siah1-like [K04506; EC 2.3.2.27]
- siah1 (118227353): E3 ubiquitin-protein ligase Siah1 isoform X1 [K04506; EC 2.3.2.27]
- cacybp (118228976): calcyclin binding protein [K04507]
- tbl1x (118214282): F-box-like/WD repeat-containing protein TBL1X [K04508]
- 118223339: F-box-like/WD repeat-containing protein TBL1X [K04508]
- 118225433: F-box-like/WD repeat-containing protein TBL1XR1 isoform X1 [K04508]
- 118229761: F-box-like/WD repeat-containing protein TBL1XR1 [K04508]
- 118224246: vang-like protein 1 isoform X1 [K04510]
- 118233556: vang-like protein 2 [K04510]
- 118234488: vang-like protein 2 [K04510]
- 118207898: prickle [K04511]
- prickle3 (118208542): prickle [K04511]
- prickle2b (118211905): prickle [K04511]
- 118219262: prickle [K04511]
- 118231060: prickle [K04511]
- daam1a (118206380): disheveled-associated activator of morphogenesis 1 isoform X1 [K04512]
- daam2 (118214404): disheveled-associated activator of morphogenesis 2 isoform X1 [K04512]
- 118229932: disheveled-associated activator of morphogenesis 1-like isoform X1 [K04512]
- 118206365: calcium\/calmodulin-dependent protein kinase type II subunit beta-like isoform X1 [K04515; EC 2.7.11.17]
- camk2b2 (118212497): calcium\/calmodulin-dependent protein kinase type II subunit beta isoform X1 [K04515; EC 2.7.11.17]
- 118217801: calcium\/calmodulin-dependent protein kinase type II subunit gamma isoform X1 [K04515; EC 2.7.11.17]
- 118220819: calcium\/calmodulin-dependent protein kinase type II subunit gamma-like isoform X1 [K04515; EC 2.7.11.17]
- 118224113: calcium\/calmodulin-dependent protein kinase type II subunit alpha isoform X1 [K04515; EC 2.7.11.17]
- camk2d1 (118231172): calcium/calmodulin-dependent protein kinase type II delta 1 chain isoform X1 [K04515; EC 2.7.11.17]
- 118235731: calcium\/calmodulin-dependent protein kinase type II subunit alpha-like isoform X1 [K04515; EC 2.7.11.17]
- 118219222: cadherin EGF LAG seven-pass G-type receptor 1-like [K04600]
- 118231615: cadherin EGF LAG seven-pass G-type receptor 1-like isoform X1 [K04600]
- celsr2 (118211168): cadherin EGF LAG seven-pass G-type receptor 2 isoform X1 [K04601]
- celsr3 (118208427): LOW QUALITY PROTEIN: cadherin EGF LAG seven-pass G-type receptor 3 [K04602]
- ror1 (118224864): inactive tyrosine-protein kinase transmembrane receptor ROR1 isoform X1 [K05122; EC 2.7.10.1]
- 118230352: LOW QUALITY PROTEIN: inactive tyrosine-protein kinase transmembrane receptor ROR1-like [K05122; EC 2.7.10.1]
- ror2 (118212211): LOW QUALITY PROTEIN: tyrosine-protein kinase transmembrane receptor ROR2 [K05123; EC 2.7.10.1]
- ryk (118225315): tyrosine-protein kinase RYK isoform X1 [K05128; EC 2.7.10.1]
- 118230801: tyrosine-protein kinase RYK-like isoform X1 [K05128; EC 2.7.10.1]
- plcb2 (118222480): 1-phosphatidylinositol 4,5-bisphosphate phosphodiesterase beta-2 [K05858; EC 3.1.4.11]
- plcb3 (118222607): 1-phosphatidylinositol 4,5-bisphosphate phosphodiesterase beta-3 [K05858; EC 3.1.4.11]
- plcb4a (118229574): phosphatidylinositol phospholipase C, beta [K05858; EC 3.1.4.11]
- 118229604: phosphatidylinositol phospholipase C, beta [K05858; EC 3.1.4.11]
- 118230603: phosphatidylinositol phospholipase C, beta [K05858; EC 3.1.4.11]
- 118230605: phosphatidylinositol phospholipase C, beta [K05858; EC 3.1.4.11]
- ppp3r1b (118221586): calcineurin subunit B type 1b [K06268]
- rac2 (118216908): ras-related C3 botulinum toxin substrate 2 [K07860]
- 118216047: Ras-related C3 botulinum toxin substrate 3 [K07861]
- 118220757: Ras-related C3 botulinum toxin substrate 3 [K07861]
- gpc4 (118223436): glypican 4 [K08110]
- 118236047: glypican 4 [K08110]
- lgr6 (118208669): leucine-rich repeat-containing G-protein coupled receptor 6 [K08399]
- csnk1a1 (118222892): casein kinase I isoform X1 [K08957; EC 2.7.11.1]
- 118216652: casein kinase I [K08960; EC 2.7.11.1]
- csnk1e (118220749): casein kinase I [K08960; EC 2.7.11.1]
- ccnd2a (118231828): G1/S-specific cyclin-D2a isoform X1 [K10151]
- ccnd3 (118210840): G1/S-specific cyclin-D3 isoform X1 [K10152]
- bambia (118224709): BMP and activin membrane-bound inhibitor [K10162]
- 118234515: BMP and activin membrane-bound inhibitor [K10162]
- sirt1 (118218307): NAD-dependent protein deacetylase sirtuin-1 [K11411; EC 2.3.1.286]
- 118236565: E3 ubiquitin-protein ligase RNF43 [K15694; EC 2.3.2.27]
- znrf3 (118206852): E3 ubiquitin-protein ligase znrf3 isoform X1 [K16273; EC 2.3.2.27]
- 118216382: sclerostin [K16834]
- sost (118219727): sclerostin [K16834]
- nfatc2a (118208223): nuclear factor of activated T-cells, cytoplasmic 2 isoform X1 [K17332]
- 118211042: nuclear factor of activated T-cells, cytoplasmic 2 [K17332]
- nfatc3a (118215226): nuclear factor of activated T-cells, cytoplasmic 3 isoform X1 [K17333]
- 118227870: nuclear factor of activated T-cells, cytoplasmic 3 [K17333]
- nfatc4 (118232916): nuclear factor of activated T-cells, cytoplasmic 4 [K17334]
- rock2a (118225980): rho-associated protein kinase 2 isoform X1 [K17388; EC 2.7.11.39]
- 118230628: rho-associated protein kinase 2-like isoform X1 [K17388; EC 2.7.11.39]
- rspo1 (118220020): R-spondin 1 [K19471]
- invs (118207020): inversin [K19626]
- 118216704: protein kinase C beta type isoform X1 [K19662; EC 2.7.11.13]
- 118220309: protein kinase C beta type isoform X1 [K19662; EC 2.7.11.13]
- prkcg (118221921): protein kinase C alpha type [K19663; EC 2.7.11.13]
- 118216205: O-palmitoleoyl-L-serine hydrolase [K19882; EC 3.1.1.98]
- notum1b (118220081): O-palmitoleoyl-L-serine hydrolase [K19882; EC 3.1.1.98]
- notum2 (118221374): O-palmitoleoyl-L-serine hydrolase [K19882; EC 3.1.1.98]
- ankrd6b (118230726): ankyrin repeat domain-containing protein 6b isoform X1 [K21435]
- 118211081: CCN family member 4 [K22471]
- ccn4a (118233452): CCN family member 4 [K22471]
- rspo4 (118211732): R-spondin 2 [K23097]
- rspo2 (118223497): R-spondin 2 [K23097]
- rspo3 (118206933): R-spondin 3 [K23098]
- cby1 (118221189): protein chibby 1 [K23402]
- 118223011: protein chibby 1 [K23402]
- ctnnd2a (118226489): catenin delta-2 [K23491]
- 118234146: catenin delta-2 [K23491]
- smad3b (118215823): mothers against decapentaplegic homolog 3b [K23605]
- frzb (118224263): secreted frizzled-related protein 3 [K25481]
- ccdc88c (118225391): protein Daple [K25811]
- apcdd1l (118210857): protein APCDD1 [K25812]
- 118224707: protein APCDD1 [K25812]
- 118233609: protein APCDD1 [K25812]
- ccar2 (118213095): cell cycle and apoptosis regulator protein 2 [K25816]
- 118221235: leucine zipper putative tumor suppressor 2 [K26471]
- mcc (118213186): colorectal mutant cancer protein [K26734]

Name of this pathway: Wnt signaling pathway - Anguilla anguilla (European eel)
KEGG pathway aang04310
Class: Environmental Information Processing > Signal transduction

Wnt proteins are secreted morphogens that are required for basic developmental processes, such as cell-fate specification, progenitor-cell proliferation and the control of asymmetric cell division, in many different species and organs. There are at least three different Wnt pathways: the canonical pathway, the planar cell polarity (PCP) pathway and the Wnt/Ca2+ pathway. In the canonical Wnt pathway, the major effect of Wnt ligand binding to its receptor is the stabilization of cytoplasmic beta-catenin through inhibition of the bea-catenin degradation complex. Beta-catenin is then free to enter the nucleus and activate Wnt-regulated genes through its interaction with TCF (T-cell factor) family transcription factors and concomitant recruitment of coactivators. Planar cell polarity (PCP) signaling leads to the activation of the small GTPases RHOA (RAS homologue gene-family member A) and RAC1, which activate the stress kinase JNK (Jun N-terminal kinase) and ROCK (RHO-associated coiled-coil-containing protein kinase 1) and leads to remodelling of the cytoskeleton and changes in cell adhesion and motility. WNT-Ca2+ signalling is mediated through G proteins and phospholipases and leads to transient increases in cytoplasmic free calcium that subsequently activate the kinase PKC (protein kinase C) and CAMKII (calcium calmodulin mediated kinase II) and the phosphatase calcineurin.
